One subsystem of Gut microbiome atlas model msp_0413, a genome-scale metabolic model of unclassified Phascolarctobacterium (metagenomic species pangenome msp_0413): 17 reactions.
The model file names no subsystems; reactions are grouped by the subsystem or pathway that their identifiers have in BiGG, VMH, KEGG or MetaCyc, so a group may be only a fragment of its pathway.

1. 2-Oxoglutaramate amidohydrolase, EC 3.5.1.3
   H2O + 2-Oxoglutaramate → NH3 + 2-Oxoglutarate  (cytosol)

2. L-glutamate:NAD+ oxidoreductase (transaminating), EC 1.4.1.14
   NADH + 2-Oxoglutarate + L-Glutamine + H+ → NAD + 2 L-Glutamate  (cytosol)

3. L-Glutamate:ammonia ligase (ADP-forming), EC 6.3.1.2
   ATP + NH3 + L-Glutamate → ADP + Phosphate + L-Glutamine + H+  (cytosol)

4. L-Glutamate:NADP+ oxidoreductase (transaminating), EC 1.4.1.13
   NADPH + 2-Oxoglutarate + L-Glutamine + H+ → NADP + 2 L-Glutamate  (cytosol)

5. L-Aspartate:2-oxoglutarate aminotransferase, EC 2.6.1.1
   2-Oxoglutarate + L-Aspartate ⇌ L-Glutamate + Oxaloacetate  (cytosol)

6. 4-Aminobutanoate:2-oxoglutarate aminotransferase, EC 2.6.1.19
   2-Oxoglutarate + GABA ⇌ L-Glutamate + 4-Oxobutanoate  (cytosol)

7. Succinate-semialdehyde:NADP+ oxidoreductase, EC 1.2.1.16
   H2O + NADP + 4-Oxobutanoate → NADPH + Succinate + 2 H+  (cytosol)

8. L-Glutamine amidohydrolase, EC 3.5.1.2, 3.5.1.38, 6.3.5.5
   H2O + L-Glutamine → NH3 + L-Glutamate  (cytosol)

9. L-aspartate:L-glutamine amido-ligase (AMP-forming), EC 6.3.5.4
   H2O + ATP + L-Aspartate + L-Glutamine → PPi + AMP + L-Glutamate + L-Asparagine  (cytosol)

10. L-Asparagine amidohydrolase, EC 3.5.1.1, 3.5.1.38
   H2O + L-Asparagine → NH3 + L-Aspartate  (cytosol)

11. L-Aspartate racemase, EC 5.1.1.13
   L-Aspartate ⇌ D-Aspartate  (cytosol)

12. L-Citrulline:L-aspartate ligase (AMP-forming), EC 6.3.4.5
   ATP + L-Aspartate + Citrulline ⇌ PPi + AMP + L-Argininosuccinate  (cytosol)

13. N-(L-Argininosuccinate) arginie-lyase, EC 4.3.2.1
   L-Argininosuccinate → L-Arginine + Fumarate  (cytosol)

14. L-Glutamine:D-fructose-6-phosphate aminotransferase (hexose, EC 2.6.1.16
   L-Glutamine + D-fructose-6-phosphate → L-Glutamate + D-Glucosamine phosphate  (cytosol)

15. L-Glutamate:NAD+ oxidoreductase (deaminating), EC 1.4.1.2, 1.4.1.3, 1.4.1.4
   NADH + NH3 + 2-Oxoglutarate + H+ → H2O + NAD + L-Glutamate  (cytosol)

16. L-Glutamate:NADP+ oxidoreductase (deaminating), EC 1.4.1.3, 1.4.1.4
   NADPH + NH3 + 2-Oxoglutarate + H+ → H2O + NADP + L-Glutamate  (cytosol)

17. 2-Oxosuccinamate amidohydrolase, EC 3.5.1.3
   H2O + 2-Oxosuccinamate → NH3 + Oxaloacetate  (cytosol)

Subsystem: Alanine, aspartate and glutamate metabolism